One subsystem of AGORA2 Shigella dysenteriae Sd197, a genome-scale metabolic model of Shigella dysenteriae Sd197, version 2.01: 17 reactions and 23 genes.

1. L-fucose isomerase, EC 5.3.1.25
   L-fucose <-> L-fuculose  (cytosol)
   Genes: g.231.peg.2328

2. L-fuculokinase, EC 2.7.1.51
   ATP + L-fuculose -> ADP + L-Fuculose 1-phosphate + H+  (cytosol)
   Genes: g.231.peg.2407

3. L-fuculose 1-phosphate aldolase, EC 4.1.2.17
   L-Fuculose 1-phosphate <-> Dihydroxyacetone phosphate + (S)-lactaldehyde  (cytosol)
   Genes: g.231.peg.2493 or g.231.peg.3491

4. D-Fructose 1-Phosphate D-Glyceraldehyde-3-Phosphate-Lyase, EC 4.1.2.13
   D-Fructose 1-phosphate <-> Dihydroxyacetone phosphate + D-Glyceraldehyde  (cytosol)
   Genes: g.231.peg.3249

5. Rhamnulose-1-phosphate aldolase, EC 4.1.2.19
   L-Rhamnulose 1-phosphate <-> Dihydroxyacetone phosphate + (S)-lactaldehyde  (cytosol)
   Genes: g.231.peg.3439

6. Fucokinase, EC 2.7.1.52
   ATP + L-fucose -> ADP + L-Fucose 1-phosphate + H+  (cytosol)
   Genes: g.231.peg.1058

7. Mannose-6-Phosphate Isomerase, EC 5.3.1.8
   D-Mannose 6-phosphate <-> D-Fructose 6-phosphate  (cytosol)
   Genes: g.231.peg.1190

8. sorbitol-6-phosphate dehydrogenase, EC 1.1.1.140
   NAD+ + D-Sorbitol 6-phosphate <-> D-Fructose 6-phosphate + H+ + NADH  (cytosol)
   Genes: g.231.peg.2258 or g.231.peg.2258

9. Alpha-galactosidase (EC 3.2.1.22)
   H2O + mannotriose (beta-1,4) <-> D-Galactose + Melibiose  (cytosol)
   Genes: g.231.peg.4007

10. mannitol 1 phosphatase
   H2O + D-Mannitol 1-phosphate -> D-Mannitol + phosphate  (cytosol)
   Genes: g.231.peg.466

11. L-rhamnose isomerase, EC 5.3.1.14
   L-Rhamnose <-> L-Rhamnulose  (cytosol)
   Genes: (g.231.peg.3019 or g.231.peg.3329) or (g.231.peg.3019 or g.231.peg.3329)

12. rhamnulokinase, EC 2.7.1.5
   ATP + L-Rhamnulose -> ADP + H+ + L-Rhamnulose 1-phosphate  (cytosol)
   Genes: g.231.peg.3217

13. D-Sorbitol Dehydrogenase (D-Fructose Producing), EC 1.1.1.14, 1.1.1.15
   NAD+ + D-glucitol -> D-Fructose + H+ + NADH  (cytosol)
   Genes: g.231.peg.4426

14. Hexokinase (D-Fructose:ATP), EC 2.7.1.1, 2.7.1.4
   ATP + D-Fructose -> ADP + D-Fructose 6-phosphate + H+  (cytosol)
   Genes: g.231.peg.2079 or g.231.peg.846 or g.231.peg.2653 or g.231.peg.2765 or g.231.peg.4488

15. Ketohexokinase, EC 2.7.1.3
   ATP + D-Fructose -> ADP + D-Fructose 1-phosphate + H+  (cytosol)
   Genes: g.231.peg.3744

16. xylose isomerase, EC 5.3.1.5
   D-glucose <-> D-Fructose  (cytosol)
   Genes: g.231.peg.4515

17. L-sorbose 1-phosphate reductase, EC 1.1.1.-
   NADPH + L-Sorbose 1-phosphate <-> NADP+ + D-Sorbitol 6-phosphate  (cytosol)
   Genes: g.231.peg.4100

Genes: g.231.peg.3249, g.231.peg.2328, g.231.peg.2407, g.231.peg.2493, g.231.peg.3491, g.231.peg.1058, g.231.peg.2079, g.231.peg.846, g.231.peg.2653, g.231.peg.2765, g.231.peg.4488, g.231.peg.3744, g.231.peg.1190, g.231.peg.4007, g.231.peg.466, g.231.peg.3019, g.231.peg.3329, g.231.peg.3217, g.231.peg.3439, g.231.peg.4426, g.231.peg.2258, g.231.peg.4100, g.231.peg.4515

Subsystem: Fructose and mannose metabolism